Capsule polysaccharide biosynthesis in Enterococcus saccharolyticus subsp. saccharolyticus ATCC 43076

Class: Capsule biogenesis. Proteins placed by automatic annotation (unreviewed entries).

Member: non-specific protein-tyrosine kinase (EC 2.7.10.2). Genes: OMQ_00475 (S0NFX2)
  L-tyrosyl-[protein] + ATP = O-phospho-L-tyrosyl-[protein] + ADP + H(+) [RHEA:10596]
